Organism: Clathrospora elynae. Proteins placed by automatic annotation (unreviewed entries).

Sub-pathway: alpha-D-mannose 1-phosphate from D-fructose 6-phosphate
Step 1 of 2: mannose-6-phosphate isomerase (EC 5.3.1.8). Genes: EJ02DRAFT_341315 (A0A6A5SUT1), EJ02DRAFT_451034 (A0A6A5T599)
  D-mannose 6-phosphate = D-fructose 6-phosphate [RHEA:12356]
Step 2 of 2: phosphomannomutase (EC 5.4.2.8). Genes: EJ02DRAFT_338360 (A0A6A5T938)
  alpha-D-mannose 1-phosphate = D-mannose 6-phosphate [RHEA:11140]

Sub-pathway: GDP-alpha-D-mannose from alpha-D-mannose 1-phosphate (GTP route)
Step 1 of 1: mannose-1-phosphate guanylyltransferase (EC 2.7.7.13). Genes: EJ02DRAFT_457567 (A0A6A5SDT0)
  alpha-D-mannose 1-phosphate + GTP + H(+) = GDP-alpha-D-mannose + diphosphate [RHEA:15229]

Pathway: GDP-alpha-D-mannose biosynthesis (nucleotide-sugar biosynthesis) in Clathrospora elynae.
